# Amino acid metabolism > biosynthesis > aspartate family > aspartate-derived amino acids > lysine > diaminopimelate decarboxylase

Organism: Lactuca sativa
Source: MapMan bin assignment (PLAZA 5.0)

Genes assigned to this bin (1):
- Lsat_1_v5_gn_7_90480

Identifier: 4.1.2.2.3.5
Parent bin: Amino acid metabolism > biosynthesis > aspartate family > aspartate-derived amino acids > lysine
